Lipid metabolism > glycerolipid metabolism > phosphatidylethanolamine biosynthesis > mitochondrial phosphatidylserine decarboxylation pathway > membrane juxtaposition-dependent route > MICOS complex > component Mic10
Cucumis sativus, MapMan bin assignment (MapMan store resource 536)

Identifier: 5.2.4.3.2.1.2
Parent bin: Lipid metabolism > glycerolipid metabolism > phosphatidylethanolamine biosynthesis > mitochondrial phosphatidylserine decarboxylation pathway > membrane juxtaposition-dependent route > MICOS complex

Genes assigned to this bin (1):
- csav3_5g040560
